RNA degradation in Eremothecium sinecaudum
Subsystem of Eremothecium_sinecaudum (Yeast-Species-GEMs, models), a genome-scale metabolic model of Eremothecium sinecaudum. It holds 3 reactions and 3 genes.

- 2-phospho-D-glyceric acid <-> H2O + phosphoenolpyruvate in the cytoplasm. enolase (EC 4.2.1.11), encoded by A0A109UZC9_9SACH.
- ATP + D-fructose 6-phosphate -> ADP + D-fructose 1,6-bisphosphate + H+ in the cytoplasm. phosphofructokinase (EC 2.7.1.11), encoded by A0A0X8HTZ2_9SACH or A0A0X8HRZ5_9SACH.
- ATP + sedoheptulose 7-phosphate -> ADP + H+ + sedoheptulose 1,7-bisphosphate in the cytoplasm. phosphofructokinase (s7p) (EC 2.7.1.11), encoded by A0A0X8HTZ2_9SACH or A0A0X8HRZ5_9SACH.

Genes: A0A109UZC9_9SACH, A0A0X8HTZ2_9SACH, A0A0X8HRZ5_9SACH